One subsystem of AGORA2 Clostridium beijerinckii G117, a genome-scale metabolic model of Clostridium beijerinckii G117, version 2.01: 3 reactions and 5 genes.

- ATP + D-glycerate → 3-Phospho-D-glycerate + ADP + H+ in the cytosol. ATP:(R)-Glycerate 3-Phosphotransferase Ec:2.7.1.31, encoded by (A599_RS0114405 or A599_RS0111775 or WP_017211124.1) or A599_RS0105560.
- Isocitrate + NADP+ ⇌ oxalatosuccinate(3-) + H+ + NADPH in the cytosol. Isocitrate:NADP+ Oxidoreductase (Decarboxylating) Ec:1.1.1.42, encoded by A599_RS0115895.
- oxalatosuccinate(3-) + H+ → 2-Oxoglutarate + CO2 in the cytosol. Oxalosuccinate:NADP+ Oxidoreductase (Decarboxylating) Ec:1.1.1.42, encoded by A599_RS0115895.

Genes: A599_RS0115895, A599_RS0114405, A599_RS0111775, WP_017211124.1, A599_RS0105560

Subsystem: Unassigned